Ribosome 30S subunit in Candidatus Bandiella numerosa

Genome GCF_029981845.1 (Alphaproteobacteria); 21 of 21 orthologous groups present.

- RpsA, Ribosomal protein S1 (COG0539): N3Z17_RS03815 (WP_282471416.1, 570 aa)
- RpsB, Ribosomal protein S2 (COG0052): N3Z17_RS01750 (WP_282472297.1, 268 aa)
- RpsC, Ribosomal protein S3 (COG0092): N3Z17_RS02090 (WP_282472358.1, 227 aa)
- RpsD, Ribosomal protein S4 or related protein (COG0522): N3Z17_RS00775 (WP_282472122.1, 205 aa)
- RpsE, Ribosomal protein S5 (COG0098): N3Z17_RS02145 (WP_282472367.1, 175 aa)
- RpsF, Ribosomal protein S6 (COG0360): N3Z17_RS06190 (WP_282471846.1, 112 aa)
- RpsG, Ribosomal protein S7 (COG0049): N3Z17_RS02040 (WP_282472350.1, 157 aa)
- RpsH, Ribosomal protein S8 (COG0096): N3Z17_RS02130 (WP_282472364.1, 134 aa)
- RpsI, Ribosomal protein S9 (COG0103): N3Z17_RS06755 (WP_282471953.1, 189 aa)
- RpsJ, Ribosomal protein S10 (COG0051): N3Z17_RS02055 (WP_282472352.1, 110 aa)
- RpsK, Ribosomal protein S11 (COG0100): N3Z17_RS02770 (WP_282472485.1, 126 aa)
- RpsL, Ribosomal protein S12 (COG0048): N3Z17_RS02035 (WP_236870447.1, 124 aa)
- RpsM, Ribosomal protein S13 (COG0099): N3Z17_RS02765 (WP_282472484.1, 125 aa)
- RpsN, Ribosomal protein S14 (COG0199): N3Z17_RS02125 (WP_282472363.1, 101 aa)
- RpsO, Ribosomal protein S15P/S13E (COG0184): N3Z17_RS02475 (WP_282472431.1, 90 aa)
- RpsP, Ribosomal protein S16 (COG0228): N3Z17_RS03490 (WP_282471355.1, 123 aa)
- RpsQ, Ribosomal protein S17 (COG0186): N3Z17_RS02105 (WP_282472360.1, 79 aa)
- RpsR, Ribosomal protein S18 (COG0238): N3Z17_RS06185 (WP_236869744.1, 85 aa)
- RpsS, Ribosomal protein S19 (COG0185): N3Z17_RS02080 (WP_236869692.1, 89 aa)
- RpsT, Ribosomal protein S20 (COG0268): N3Z17_RS00770 (WP_282472121.1, 94 aa)
- RpsU, Ribosomal protein S21 (COG0828): N3Z17_RS06080 (WP_282471825.1, 67 aa)
